Hormone signaling - Trichophyton verrucosum
KEGG pathway tve04081
Organism: Trichophyton verrucosum (Eukaryotes > Fungi > Ascomycetes > Eurotiomycetes)
Genes are placed on KEGG's reference pathway by orthology. The organism may not use every step.
Class: Environmental Information Processing > Signaling molecules and interaction

Interactions and regulation (reference wiring, genes placed by orthology)
- Key: -> activation, -| inhibition, => induced expression, =| repressed expression, --- binding, -+- dissociation, ..> indirect effect, -/- lost interaction, ... state change.
- 3',5'-Cyclic AMP -> TRV_02144 [PKA]/TRV_02424 [PKA]
- TRV_04826 [GNB1] -> TRV_02099 [RHOA]

Genes
- TRV_04826: hypothetical protein [K04536]
- TRV_02144: hypothetical protein [K04345; EC 2.7.11.11]
- TRV_02424: hypothetical protein [K04345; EC 2.7.11.11]
- TRV_02395: hypothetical protein [K04630]
- TRV_04023: hypothetical protein [K04630]
- TRV_06538: hypothetical protein [K04630]
- TRV_02099: hypothetical protein [K04513]
- TRV_02218: hypothetical protein [K07297]
- TRV_03775: hemolysin-III family protein [K07297]
- TRV_04563: hypothetical protein [K07297]
- TRV_05053: hemolysin-III family protein [K07297]
